A KEGG organism pathway
Organism: Pyrococcus furiosus DSM 3638 (Prokaryotes > Archaea > Methanobacteriota > Pyrococcus)
Genes are placed on KEGG's reference pathway by orthology. The organism may not use every step.

## Reactions
- Carbamoyl phosphate => Carbamate. ATP + Carbamate <=> ADP + Carbamoyl phosphate (R01395, EC 2.7.2.2). Catalysed by carbamate kinase: PF0676.
- Ammonia => L-Glutamine. ATP + L-Glutamate + Ammonia <=> ADP + Orthophosphate + L-Glutamine (R00253, EC 6.3.1.2). Catalysed by glutamine synthetase: PF0450.
- L-Glutamate <=> Ammonia. L-Glutamate + NAD+ + H2O <=> 2-Oxoglutarate + Ammonia + NADH + H+ (R00243, EC 1.4.1.3). Catalysed by glutamate dehydrogenase (NAD(P)+): PF1602.
- L-Glutamate <=> Ammonia. L-Glutamate + NADP+ + H2O <=> 2-Oxoglutarate + Ammonia + NADPH + H+ (R00248, EC 1.4.1.13, 1.4.1.3). Catalysed by glutamate dehydrogenase (NAD(P)+): PF1602; glutamate synthase (NADPH) small chain: PF1852, PF1910.
- L-Glutamine => L-Glutamate. 2 L-Glutamate + NADP+ <=> L-Glutamine + 2-Oxoglutarate + NADPH + H+ (R00114, EC 1.4.1.13). Catalysed by glutamate synthase (NADPH) small chain: PF1852, PF1910.
- CO2 => HCO3-. HCO3- + H+ <=> CO2 + H2O (R10092, EC 4.2.1.1). Catalysed by carbonic anhydrase: PF1600.
- Hydroxylamine => Ammonia. Ammonia + NAD+ + H2O <=> Hydroxylamine + NADH + H+ (R00143, EC 1.7.99.1). Catalysed by hydroxylamine reductase: PF0692.

Name of this pathway: Nitrogen metabolism - Pyrococcus furiosus DSM 3638
KEGG pathway pfu00910
Class: Metabolism > Energy metabolism
